L-threonine biosynthesis in Staphylococcus saccharolyticus

Class: Amino-acid biosynthesis. Proteins placed by automatic annotation (unreviewed entries).

Sub-pathway: L-threonine from L-aspartate
Step 1 of 5: aspartate kinase (EC 2.7.2.4). Genes: thrA (NCTC11807_01725, A0A380H6I1)
  L-aspartate + ATP = 4-phospho-L-aspartate + ADP [RHEA:23776]
Step 2 of 5: aspartate-semialdehyde dehydrogenase (EC 1.2.1.11). Genes: asd (NCTC11807_01660, A0A380H538)
  L-aspartate 4-semialdehyde + phosphate + NADP(+) = 4-phospho-L-aspartate + NADPH + H(+) [RHEA:24284]
Step 3 of 5: homoserine dehydrogenase (EC 1.1.1.3). Genes: hom (NCTC11807_01724, A0A380H875)
  L-homoserine + NADP(+) = L-aspartate 4-semialdehyde + NADPH + H(+) [RHEA:15761]
Step 4 of 5: homoserine kinase (EC 2.7.1.39). Genes: thrB (NCTC11807_01722, A0A380H6C4)
  L-homoserine + ATP = O-phospho-L-homoserine + ADP + H(+) [RHEA:13985]
Step 5 of 5: threonine synthase (EC 4.2.3.1). Genes: thrC (NCTC11807_01723, A0A380H4E7)
  O-phospho-L-homoserine + H2O = L-threonine + phosphate [RHEA:10840]
